CDP-diacylglycerol biosynthesis in Massilia forsythiae

Class: Phospholipid metabolism. Proteins placed by automatic annotation (unreviewed entries).

Sub-pathway: CDP-diacylglycerol from sn-glycerol 3-phosphate
Step 3 of 3: phosphatidate cytidylyltransferase (EC 2.7.7.41). Genes: HH212_18425 (A0A7Z2VYU7)
  a 1,2-diacyl-sn-glycero-3-phosphate + CTP + H(+) = a CDP-1,2-diacyl-sn-glycerol + diphosphate [RHEA:16229]
